# Taurine and hypotaurine metabolism - Streptomyces cadmiisoli
KEGG pathway scad00430
Organism: Streptomyces cadmiisoli (Prokaryotes > Bacteria > Actinomycetota > Streptomyces)
Projected from a reference pathway through KEGG orthologs, so not all of it need apply to this organism.
Class: Metabolism > Metabolism of other amino acids

Phosphate acetyltransferase-acetate kinase pathway, acetyl-CoA => acetate (module M00579, complete in this genome)
1. Acetyl-CoA <=> Acetyl phosphate. Acetyl-CoA + Orthophosphate <=> CoA + Acetyl phosphate (R00230, EC 2.3.1.8). Catalysed by phosphate acetyltransferase: DN051_13105.
2. Acetyl phosphate <=> Acetate. ATP + Acetate <=> ADP + Acetyl phosphate (R00315, EC 2.7.2.1). Catalysed by acetate kinase: DN051_13110.

Further reactions
  L-Cysteate => Taurine. L-Cysteate <=> Taurine + CO2 (R01682, EC 4.1.1.15). Catalysed by glutamate decarboxylase: DN051_08130, DN051_26625.
  2-Oxoglutarate + Taurine => L-Glutamate + Sulfoacetaldehyde. Taurine + 2-Oxoglutarate <=> Sulfoacetaldehyde + L-Glutamate (R01684, EC 2.6.1.55). Catalysed by taurine---2-oxoglutarate transaminase: DN051_18830.
  L-Glutamate => 2-Oxoglutarate. L-Glutamate + NAD+ + H2O <=> 2-Oxoglutarate + Ammonia + NADH + H+ (R00243, EC 1.4.1.2). Catalysed by glutamate dehydrogenase: DN051_23670.
  Taurine => 5-L-Glutamyl-taurine. (5-L-Glutamyl)-peptide + Taurine <=> Peptide + 5-L-Glutamyl-taurine (R01687, EC 2.3.2.2). Catalysed by gamma-glutamyltranspeptidase / glutathione hydrolase: DN051_09725, ggt (DN051_09835).
  L-Alanine <=> Pyruvate. L-Alanine + NAD+ + H2O <=> Pyruvate + Ammonia + NADH + H+ (R00396, EC 1.4.1.1). Catalysed by alanine dehydrogenase: ald (DN051_29740).
  3-Sulfino-L-alanine => Hypotaurine. 3-Sulfino-L-alanine <=> Hypotaurine + CO2 (R02466, EC 4.1.1.15). Catalysed by glutamate decarboxylase: DN051_08130, DN051_26625.

Modules complete in this genome
  Phosphate acetyltransferase-acetate kinase pathway, acetyl-CoA => acetate (M00579)
